Sulfur metabolism - Shewanella xiamenensis
KEGG pathway sxm00920
Organism: Shewanella xiamenensis (Prokaryotes > Bacteria > other Gammaproteobacteria > Shewanella)
Projected from a reference pathway through KEGG orthologs, so not all of it need apply to this organism.
Class: Metabolism > Energy metabolism

Sulfur is an essential element for life and the metabolism of organic sulfur compounds plays an important role in the global sulfur cycle. Sulfur occurs in various oxidation states ranging from +6 in sulfate to -2 in sulfide (H2S). Sulfate reduction can occur in both an energy consuming assimilatory pathway and an energy producing dissimilatory pathway. The assimilatory pathway, which is found in a wide range of organisms, produces reduced sulfur compounds for the biosynthesis of S-containing amino acids and does not lead to direct excretion of sulfide. In the dissimilatory pathway, which is restricted to obligatory anaerobic bacterial and archaeal lineages, sulfate (or sulfur) is the terminal electron acceptor of the respiratory chain producing large quantities of inorganic sulfide. Both pathways start from the activation of sulfate by reaction with ATP to form adenylyl sulfate (APS). In the assimilatory pathway APS is converted to 3'-phosphoadenylyl sulfate (PAPS) and then reduced to sulfite, and sulfite is further reduced to sulfide by the assimilatory sulfite reductase. In the dissimilatory pathway APS is directly reduced to sulfite, and sulfite is further reduced to sulfide by the dissimilatory sulfite reductase. The capacity for oxidation of sulfur is quite widespread among bacteria and archaea, comprising phototrophs and chemolithoautotrophs. The SOX (sulfur-oxidation) system is a well-known sulfur oxidation pathway and is found in both photosynthetic and non-photosynthetic sulfur-oxidizing bacteria. Green sulfur bacteria and purple sulfur bacteria carry out anoxygenic photosynthesis with reduced sulfur compounds such as sulfide and elemental sulfur, as well as thiosulfate (in some species with the SOX system), as the electron donor for photoautotrophic growth. In some chemolithoautotrophic sulfur oxidizers (such as Thiobacillus denitrificans), it has been suggested that dissimilatory sulfur reduction enzymes operate in the reverse direction, forming a sulfur oxidation pathway from sulfite to APS and then to sulfate.

Assimilatory sulfate reduction, sulfate => H2S (module M00176, complete in this genome)
1) Sulfate <=> Adenylyl sulfate. ATP + Sulfate <=> Diphosphate + Adenylyl sulfate (R00529, EC 2.7.7.4). Catalysed by sulfate adenylyltransferase subunit 1: cysN (MKD32_04535); sulfate adenylyltransferase subunit 2: cysD (MKD32_04530).
2) Adenylyl sulfate => 3'-Phosphoadenylyl sulfate. ATP + Adenylyl sulfate <=> ADP + 3'-Phosphoadenylyl sulfate (R00509, EC 2.7.1.25). Catalysed by adenylylsulfate kinase: cysC (MKD32_04545).
3) 3'-Phosphoadenylyl sulfate => Sulfite. Thioredoxin + 3'-Phosphoadenylyl sulfate <=> Thioredoxin disulfide + Sulfite + Adenosine 3',5'-bisphosphate (R02021, EC 1.8.4.8). Catalysed by phosphoadenosine phosphosulfate reductase: MKD32_04490.
4) Sulfite <=> Hydrogen sulfide. Hydrogen sulfide + 3 NADP+ + 3 H2O <=> Sulfite + 3 NADPH + 3 H+ (R00858, EC 1.8.1.2). Catalysed by sulfite reductase (NADPH) flavoprotein alpha-component: MKD32_04480; sulfite reductase (NADPH) hemoprotein beta-component: cysI (MKD32_04485).

Cysteine biosynthesis, serine => cysteine (module M00021, complete in this genome)
1) L-Serine => O-Acetyl-L-serine. L-Serine + Acetyl-CoA <=> O-Acetyl-L-serine + CoA (R00586, EC 2.3.1.30). Catalysed by serine O-acetyltransferase: cysE (MKD32_10955).
2) O-Acetyl-L-serine + Hydrogen sulfide => L-Cysteine. O-Acetyl-L-serine + Hydrogen sulfide <=> L-Cysteine + Acetate (R00897, EC 2.5.1.47). Catalysed by cysteine synthase: cysK (MKD32_07870).

Further reactions
* 3-(Methylthio)propanoyl-CoA => 3-(Methylthio)acryloyl-CoA. 3-(Methylthio)propanoyl-CoA + Acceptor <=> 3-(Methylthio)acryloyl-CoA + Reduced acceptor (R11130, EC 1.3.99.41). Catalysed by 3-(methylsulfanyl)propanoyl-CoA dehydrogenase: MKD32_08460, MKD32_09910.
* Thiosulfate => Tetrathionate. 2 Thiosulfate + 2 Ferricytochrome c <=> Tetrathionate + 2 Ferrocytochrome c (R00029, EC 1.8.2.2). Catalysed by thiosulfate dehydrogenase: MKD32_03185.
* 3'-Phosphoadenylyl sulfate => Adenylyl sulfate. 3'-Phosphoadenylyl sulfate + H2O <=> Adenylyl sulfate + Orthophosphate (R00508, EC 3.1.3.7). Catalysed by 3'(2'), 5'-bisphosphate nucleotidase: cysQ (MKD32_00900), cysQ (MKD32_13600).
* O-Succinyl-L-homoserine + Hydrogen sulfide => Succinate + L-Homocysteine. O-Succinyl-L-homoserine + Hydrogen sulfide <=> L-Homocysteine + Succinate (R01288, EC 2.5.1.48). Catalysed by cystathionine gamma-synthase: metB (MKD32_03145).
* Hydrogen sulfide => Polysulfide. n Hydrogen sulfide + n Quinone <=> Polysulfide + n Hydroquinone (R10152, EC 1.8.5.4). Catalysed by sulfide:quinone oxidoreductase: MKD32_02420.
* Dimethyl sulfoxide => Dimethyl sulfide. Dimethyl sulfide + Menaquinone + H2O <=> Dimethyl sulfoxide + Menaquinol (R09501, EC 1.8.5.3). Catalysed by anaerobic dimethyl sulfoxide reductase subunit A: MKD32_14455; anaerobic dimethyl sulfoxide reductase subunit B: dmsB (MKD32_14450).
* Thiosulfate => Sulfite. Thiosulfate + Cyanide ion <=> Sulfite + Thiocyanate (R01931, EC 2.8.1.1). Catalysed by thiosulfate/3-mercaptopyruvate sulfurtransferase: MKD32_15210; thiosulfate sulfurtransferase: glpE (MKD32_20375); thiosulfate sulfurtransferase: MKD32_01805, MKD32_07300.
* Thiosulfate <=> Hydrogen sulfide + Sulfite. Thiosulfate + Menaquinol <=> Sulfite + Hydrogen sulfide + Menaquinone (R10149, EC 1.8.5.5). Catalysed by thiosulfate reductase / polysulfide reductase chain A: phsA (MKD32_03120).
* Tetrathionate => Thiosulfate. Tetrathionate + 2 e- <=> 2 Thiosulfate (R10150). Catalysed by tetrathionate reductase subunit A: ttrA (MKD32_03325); tetrathionate reductase subunit B: MKD32_03335; tetrathionate reductase subunit C: nrfD (MKD32_03330).
* Acrylic acid <=> Propanoate (R13556, EC 1.3.-.-). Catalysed by acrylate reductase flavoprotein subunit: MKD32_07520, MKD32_14530; acrylate reductase cytochrome subunit: MKD32_07530, MKD32_14535.
* L-Homoserine => O-Succinyl-L-homoserine. Succinyl-CoA + L-Homoserine <=> CoA + O-Succinyl-L-homoserine (R01777, EC 2.3.1.46). Catalysed by homoserine O-succinyltransferase/O-acetyltransferase: metA (MKD32_13505).

Other genes on the map
* MKD32_04910: TOBE-like domain-containing protein [K02045; EC 7.3.2.3]
* cysW (MKD32_04915): sulfate ABC transporter permease subunit CysW [K02047]
* cysT (MKD32_04920): sulfate/thiosulfate ABC transporter permease CysT [K02046]
* cysP (MKD32_04925): thiosulfate ABC transporter substrate-binding protein CysP [K02048]

Compounds on the reference map, across all species
Acetate; Succinate; 3'-Phosphoadenylyl sulfate; Adenosine 3',5'-bisphosphate; Sulfate; L-Serine; L-Methionine; Acetaldehyde; Sulfur; Sulfite; L-Cysteine; L-Homocysteine; Propanoate; Adenylyl sulfate; Taurine; L-Homoserine; Hydrogen sulfide; Thiosulfate; Methanethiol; Acrylic acid; Dimethyl sulfide; Propenoyl-CoA; O-Acetyl-L-serine; 3-Hydroxypropanoate; O-Succinyl-L-homoserine; 4-Methylthio-2-oxobutanoic acid; Trithionate; Tetrathionate; S-Methyl-L-methionine; 2-(Methylthio)ethanesulfonate; S,S-Dimethyl-beta-propiothetin; 3-(Methylthio)propanoate; Dimethyl sulfone; Dimethyl sulfoxide; Methanesulfonic acid; Alkanesulfonate; S-Sulfanylglutathione; Polysulfide; 3-(Methylthio)propanoyl-CoA; 3-(Methylthio)acryloyl-CoA; (2R)-2-Hydroxy-4-(methylsulfanyl)butanoate; (2R)-4-(Dimethylsulfaniumyl)-2-hydroxybutanoate; Protein-trisulfide; 3-Aminopropyl(dimethyl)sulfanium; 3-Dimethylsulfoniopropionaldehyde

Modules complete in this genome
* Cysteine biosynthesis, serine => cysteine (M00021)
* Assimilatory sulfate reduction, sulfate => H2S (M00176)

Related pathways
* Glycine, serine and threonine metabolism; Cysteine and methionine metabolism; Propanoate metabolism; Methane metabolism; Other carbon fixation pathways
